Pathway: C5-Branched dibasic acid metabolism - Usitatibacter rugosus
KEGG pathway uru00660
Organism: Usitatibacter rugosus (Prokaryotes > Bacteria > Betaproteobacteria > Usitatibacter)
Derived from the reference map by orthology, which does not show that the pathway is active here.
Class: Metabolism > Carbohydrate metabolism

[Isoleucine biosynthesis, pyruvate => 2-oxobutanoate (module M00535, partly present)]
(1) Pyruvate => (R)-2-Methylmalate. Reaction R07399. No gene is listed for this step.
(2) (R)-2-Methylmalate <=> 2-Methylmaleate. (R)-2-Methylmalate <=> 2-Methylmaleate + H2O (R03896, EC 4.2.1.35). Catalysed by 3-isopropylmalate/(R)-2-methylmalate dehydratase large subunit: leuC1 (DSM104443_01566), leuC_1 (DSM104443_01936), leuC_2 (DSM104443_02025), leuC_3 (DSM104443_03967); 3-isopropylmalate/(R)-2-methylmalate dehydratase small subunit: leuD (DSM104443_01576), leuD1_1 (DSM104443_01935), leuD1_2 (DSM104443_02026), leuD1_3 (DSM104443_03966).
(3) 2-Methylmaleate <=> D-erythro-3-Methylmalate. 2-Methylmaleate + H2O <=> D-erythro-3-Methylmalate (R03898, EC 4.2.1.35). Catalysed by 3-isopropylmalate/(R)-2-methylmalate dehydratase large subunit: leuC1, leuC_1, leuC_2, leuC_3; 3-isopropylmalate/(R)-2-methylmalate dehydratase small subunit: leuD, leuD1_1, leuD1_2, leuD1_3.
(4) D-erythro-3-Methylmalate <=> 2-Oxobutanoate. 2-Oxobutanoate + CO2 + NADH + H+ <=> D-erythro-3-Methylmalate + NAD+ (R00994, EC 1.1.1.85). Catalysed by 3-isopropylmalate dehydrogenase: leuB_1 (DSM104443_01577), leuB_2 (DSM104443_01934).

[Further reactions]
  Pyruvate => Parapyruvate. Parapyruvate <=> 2 Pyruvate (R00008, EC 4.1.3.17). Catalysed by 4-hydroxy-4-methyl-2-oxoglutarate aldolase: DSM104443_00560, ligK (DSM104443_01940), proA_3 (DSM104443_02500).
  Pyruvate => (S)-2-Acetolactate. (S)-2-Acetolactate + CO2 <=> 2 Pyruvate (R00226, EC 2.2.1.6). Catalysed by acetolactate synthase I/II/III large subunit: ilvI (DSM104443_01325), alsS (DSM104443_02034), ilvG_2 (DSM104443_03301); acetolactate synthase I/III small subunit: ilvH (DSM104443_01326).
  Propanoyl-CoA + Glyoxylate <=> L-erythro-3-Methylmalyl-CoA (R00934, EC 4.1.3.24). Catalysed by malyl-CoA/(S)-citramalyl-CoA lyase: mcl1_1 (DSM104443_00577).
  L-erythro-3-Methylmalyl-CoA <=> 2-Methylfumaryl-CoA. L-erythro-3-Methylmalyl-CoA <=> 2-Methylfumaryl-CoA + H2O (R05076, EC 4.2.1.148). Catalysed by 2-methylfumaryl-CoA hydratase: mch (DSM104443_01837).
  Itaconate <=> Itaconyl-CoA. ATP + Itaconate + CoA <=> ADP + Orthophosphate + Itaconyl-CoA (R02404, EC 6.2.1.5). Catalysed by succinyl-CoA synthetase alpha subunit: sucD (DSM104443_03536); succinyl-CoA synthetase beta subunit: sucC (DSM104443_03537).
  (3S)-Citramalyl-CoA <=> Pyruvate. (3S)-Citramalyl-CoA <=> Acetyl-CoA + Pyruvate (R00237, EC 4.1.3.25). Catalysed by malyl-CoA/(S)-citramalyl-CoA lyase: mcl1_1; (S)-citramalyl-CoA lyase: citE_2 (DSM104443_03118).
